# Cell wall organisation > Casparian strip formation

Organism: Glycine max
Source: MapMan bin assignment (PLAZA 5.0)

Cell wall organisation > Casparian strip formation > regulatory protein (MYB36) (2):
- LOC100783440 (transcription factor MYB36)
- LOC778083 (transcription factor MYB36)

Cell wall organisation > Casparian strip formation > regulatory protein (ESB1) (3):
Glyma.11G144200 LOC100780969 LOC100784571

Cell wall organisation > Casparian strip formation > lignin polymerization scaffold protein (CASP) (14):
CASP2 LOC100306245 LOC100500346 LOC100500387 LOC100500661 LOC100527420 LOC100527457 LOC100775221 LOC100775765 LOC100777381 LOC100783901 LOC100786681 LOC100816413 LOC100816461

Identifier: 21.10
Parent bin: Cell wall organisation
Child terms with annotated genes: Cell wall organisation > Casparian strip formation > regulatory protein (MYB36) (2); Cell wall organisation > Casparian strip formation > regulatory protein (ESB1) (3); Cell wall organisation > Casparian strip formation > lignin polymerization scaffold protein (CASP) (14)
